UMP biosynthesis via de novo pathway in Cotesia congregata

Class: Pyrimidine metabolism. Proteins placed by automatic annotation (unreviewed entries).

Sub-pathway: orotate from (S)-dihydroorotate (quinone route)
Step 1 of 1: dihydroorotate dehydrogenase (quinone) (EC 1.3.5.2). Genes: HICCMSTLAB_LOCUS13306 (A0A8J2HRH7)
  (S)-dihydroorotate + a quinone = orotate + a quinol [RHEA:30187]

Not placed at a step:
Member: dihydropyrimidine dehydrogenase (NADP(+)) (EC 1.3.1.2). Genes: HICCMSTLAB_LOCUS3774 (A0A8J2MC85)
  5,6-dihydrouracil + NADP(+) = uracil + NADPH + H(+) [RHEA:18093]
Other members. Genes: HICCMSTLAB_LOCUS10223 (A0A8J2MVV7)
